Organism: Monopterus albus. Proteins placed by automatic annotation (unreviewed entries).

Sub-pathway: L-homocysteine from S-adenosyl-L-homocysteine
Step 1 of 1: adenosylhomocysteinase (EC 3.13.2.1). Genes: ENSMALG00000003473.1 (A0A3Q3IJT5), ENSMALG00000004328.1 (A0A3Q3IYV4), ENSMALG00000019713.1 (A0A3Q3K4M8), ENSMALG00000007126.1 (A0A3Q3QDF1), ENSMALG00000018020.1 (A0A3Q3R3R3)
  S-adenosyl-L-homocysteine + H2O = L-homocysteine + adenosine [RHEA:21708]

Pathway: L-homocysteine biosynthesis (amino-acid biosynthesis) in Monopterus albus.
